One subsystem of Gut microbiome atlas model msp_0264, a genome-scale metabolic model of Parabacteroides sp. SN4 (metagenomic species pangenome msp_0264): 10 reactions.
The model file names no subsystems; reactions are grouped by the subsystem or pathway that their identifiers have in BiGG, VMH, KEGG or MetaCyc, so a group may be only a fragment of its pathway.

1. Palmitoyl-CoA:oxygen 2-oxidoreductase, EC 1.3.3.6, 1.3.99.3, 1.3.99.13, 1.3.99.-
   FADH2 + (2E)-Hexadecenoyl-CoA → FAD + Palmitoyl-CoA  (cytosol)

2. (S)-3-Hydroxybutanoyl-CoA hydro-lyase, EC 4.2.1.17
   (S)-3-Hydroxybutyryl-CoA ⇌ H2O + Crotonyl-CoA  (cytosol)

3. Butanoyl-CoA:oxygen 2-oxidoreductase, EC 1.3.3.6, 1.3.99.2, 1.3.99.3, 1.3.99.-
   Crotonyl-CoA + FADH2 → FAD + Butyryl-CoA  (cytosol)

4. Octanoyl-CoA:oxygen 2-oxidoreductase, EC 1.3.3.6, 1.3.99.3, 1.3.99.13, 1.3.99.-
   FADH2 + (2E)-Octenoyl-CoA → FAD + Octanoyl-CoA  (cytosol)

5. Lauroyl-CoA:(acceptor) 2,3-oxidoreductase, EC 1.3.3.6, 1.3.99.3, 1.3.99.13, 1.3.99.-
   FADH2 + (2E)-Dodecenoyl-CoA → FAD + Lauroyl-CoA  (cytosol)

6. Tetradecanoyl-CoA:(acceptor) 2,3-oxidoreductase, EC 1.3.3.6, 1.3.99.3, 1.3.99.13, 1.3.99.-
   FADH2 + (2E)-Tetradecenoyl-CoA → FAD + Myristoyl-CoA  (cytosol)

7. Hexanoyl-CoA:(acceptor) 2,3-oxidoreductase, EC 1.3.3.6, 1.3.99.2, 1.3.99.3, 1.3.99.13, 1.3.99.-
   FADH2 + (2E)-Hexenoyl-CoA → FAD + Hexanoyl-CoA  (cytosol)

8. Decanoyl-CoA:(acceptor) 2,3-oxidoreductase, EC 1.3.3.6, 1.3.99.3, 1.3.99.13, 1.3.99.-
   FADH2 + (2E)-Decenoyl-CoA → FAD + Decanoyl-CoA  (cytosol)

9. primary_alcohol:NAD+ oxidoreductase, EC 1.1.1.1, 1.1.1.71
   NADH + H+ + RCHO → NAD + 1-Alcohol  (cytosol)

10. Rubredoxin:NAD+ oxidoreductase, EC 1.18.1.1, 1.18.1.4
   NAD + Reduced rubredoxin ⇌ NADH + H+ + Oxidized rubredoxin  (cytosol)

Subsystem: Fatty Acid Degradation